Lipoprotein biosynthesis (signal peptide cleavage) in Sphingomonas turrisvirgatae

Class: Protein modification. Proteins placed by automatic annotation (unreviewed entries).

Other members. Genes: lspA (BFL28_12260, A0A1E3LZ76)
